1-deoxy-D-xylulose 5-phosphate biosynthesis in Acinetobacter suaedae

Class: Metabolic intermediate biosynthesis. Proteins placed by automatic annotation (unreviewed entries).

Sub-pathway: 1-deoxy-D-xylulose 5-phosphate from D-glyceraldehyde 3-phosphate and pyruvate
Step 1 of 1: 1-deoxy-D-xylulose-5-phosphate synthase (EC 2.2.1.7). Genes: dxs (F2A31_01785, A0A5P1UQS9)
  D-glyceraldehyde 3-phosphate + pyruvate + H(+) = 1-deoxy-D-xylulose 5-phosphate + CO2 [RHEA:12605]
